L-serine biosynthesis in Catellatospora methionotrophica

Class: Amino-acid biosynthesis. Proteins placed by automatic annotation (unreviewed entries).

Sub-pathway: L-serine from 3-phospho-D-glycerate
Step 1 of 3: phosphoglycerate dehydrogenase (EC 1.1.1.95); 2-oxoglutarate reductase (EC 1.1.1.399). Genes: Cme02nite_39650 (A0A8J3PGS1)
  (2R)-3-phosphoglycerate + NAD(+) = 3-phosphooxypyruvate + NADH + H(+) [RHEA:12641]
  (R)-2-hydroxyglutarate + NAD(+) = 2-oxoglutarate + NADH + H(+) [RHEA:49612]
Step 2 of 3: phosphoserine transaminase (EC 2.6.1.52). Genes: serC (Cme02nite_69210, A0A8J3PJB4)
  O-phospho-L-serine + 2-oxoglutarate = 3-phosphooxypyruvate + L-glutamate [RHEA:14329]
  4-(phosphooxy)-L-threonine + 2-oxoglutarate = (R)-3-hydroxy-2-oxo-4-phosphooxybutanoate + L-glutamate [RHEA:16573]
